# Glycerophospholipid metabolism - Streptococcus lingualis
KEGG pathway slin00564
Organism: Streptococcus lingualis (Prokaryotes > Bacteria > Bacilli > Streptococcus)
Derived from the reference map by orthology, which does not show that the pathway is active here.
Only part of this genome's gene assignments is listed here.
Class: Metabolism > Lipid metabolism

Reactions:
  sn-Glycerol 3-phosphate => 1-Acyl-sn-glycerol 3-phosphate. Acyl phosphate + sn-Glycerol 3-phosphate <=> 1-Acyl-sn-glycerol 3-phosphate + Orthophosphate (R12241, EC 2.3.1.275). Catalysed by acyl phosphate:glycerol-3-phosphate acyltransferase: plsY (SM123_06040).
  CDP-diacylglycerol => Phosphatidylglycerophosphate. CDP-diacylglycerol + sn-Glycerol 3-phosphate <=> CMP + Phosphatidylglycerophosphate (R01801, EC 2.7.8.5). Catalysed by CDP-diacylglycerol---glycerol-3-phosphate 3-phosphatidyltransferase: pgsA (SM123_00935).
  Phosphatidylglycerol => Cardiolipin. 2 Phosphatidylglycerol <=> Cardiolipin + Glycerol (R07390, EC 2.7.8.-). Catalysed by cardiolipin synthase A/B: cls (SM123_01265), cls (SM123_05515).
